Regulon: Thhalv10024708m.g targets
Species: Eutrema salsugineum
Database: PlantRegMap
Method: promoter scan with the factor's binding motif, no further support

Genes with the motif in their promoter (229):
Thhalv10018225m.g, Thhalv10001902m.g, Thhalv10017386m.g, Thhalv10018988m.g, Thhalv10026510m.g, Thhalv10027393m.g, Thhalv10028156m.g, Thhalv10009460m.g, Thhalv10006682m.g, Thhalv10012077m.g, Thhalv10021209m.g, Thhalv10013700m.g, Thhalv10017029m.g, Thhalv10017195m.g, Thhalv10004512m.g, Thhalv10025130m.g, Thhalv10024511m.g, Thhalv10010342m.g, Thhalv10028420m.g, Thhalv10004522m.g, Thhalv10027548m.g, Thhalv10025984m.g, Thhalv10007243m.g, Thhalv10006731m.g, Thhalv10003191m.g,
Thhalv10021286m.g, Thhalv10002406m.g, Thhalv10023414m.g, Thhalv10004431m.g, Thhalv10017460m.g, Thhalv10028258m.g, Thhalv10028273m.g, Thhalv10010438m.g, Thhalv10001299m.g, Thhalv10025483m.g, Thhalv10029010m.g, Thhalv10027158m.g, Thhalv10022685m.g, Thhalv10009192m.g, Thhalv10004074m.g, Thhalv10017313m.g, Thhalv10022698m.g, Thhalv10008430m.g, Thhalv10025165m.g, Thhalv10006892m.g, Thhalv10001493m.g, Thhalv10010754m.g, Thhalv10010815m.g, Thhalv10000731m.g, Thhalv10011914m.g,
Thhalv10010500m.g, Thhalv10003397m.g, Thhalv10012392m.g, Thhalv10006756m.g, Thhalv10029532m.g, Thhalv10023667m.g, Thhalv10018028m.g, Thhalv10008584m.g, Thhalv10006155m.g, Thhalv10016498m.g, Thhalv10009967m.g, Thhalv10020022m.g, Thhalv10019657m.g, Thhalv10021927m.g, Thhalv10015735m.g, Thhalv10027569m.g, Thhalv10013081m.g, Thhalv10012171m.g, Thhalv10007416m.g, Thhalv10021048m.g, Thhalv10027911m.g, Thhalv10003408m.g, Thhalv10027521m.g, Thhalv10015943m.g, Thhalv10020056m.g,
Thhalv10010074m.g, Thhalv10018890m.g, Thhalv10026856m.g, Thhalv10023319m.g, Thhalv10020971m.g, Thhalv10010571m.g, Thhalv10013712m.g, Thhalv10014805m.g, Thhalv10021535m.g, Thhalv10011017m.g, Thhalv10001636m.g, Thhalv10015507m.g, Thhalv10022944m.g, Thhalv10014830m.g, Thhalv10019520m.g, Thhalv10020585m.g, Thhalv10000970m.g, Thhalv10011517m.g, Thhalv10024305m.g, Thhalv10001767m.g, Thhalv10023636m.g, Thhalv10012985m.g, Thhalv10006870m.g, Thhalv10022335m.g, Thhalv10019903m.g,
Thhalv10016869m.g, Thhalv10027214m.g, Thhalv10000779m.g, Thhalv10003695m.g, Thhalv10016819m.g, Thhalv10020113m.g, Thhalv10026569m.g, Thhalv10020461m.g, Thhalv10023783m.g, Thhalv10024795m.g, Thhalv10017940m.g, Thhalv10023070m.g, Thhalv10028684m.g, Thhalv10002005m.g, Thhalv10003311m.g, Thhalv10021975m.g, Thhalv10012455m.g, Thhalv10027303m.g, Thhalv10019537m.g, Thhalv10013168m.g, Thhalv10027865m.g, Thhalv10027635m.g, Thhalv10016976m.g, Thhalv10004373m.g, Thhalv10020048m.g,
Thhalv10027121m.g, Thhalv10015209m.g, Thhalv10004989m.g, Thhalv10001241m.g, Thhalv10001835m.g, Thhalv10021118m.g, Thhalv10015597m.g, Thhalv10016290m.g, Thhalv10018726m.g, Thhalv10004226m.g, Thhalv10026975m.g, Thhalv10021128m.g, Thhalv10020479m.g, Thhalv10003438m.g, Thhalv10021493m.g, Thhalv10027607m.g, Thhalv10012664m.g, Thhalv10013739m.g, Thhalv10023024m.g, Thhalv10011321m.g, Thhalv10007888m.g, Thhalv10001443m.g, Thhalv10020529m.g, Thhalv10017844m.g, Thhalv10008539m.g,
Thhalv10002752m.g, Thhalv10022898m.g, Thhalv10019789m.g, Thhalv10003593m.g, Thhalv10000601m.g, Thhalv10001204m.g, Thhalv10026762m.g, Thhalv10026378m.g, Thhalv10003034m.g, Thhalv10009349m.g, Thhalv10018414m.g, Thhalv10022483m.g, Thhalv10018788m.g, Thhalv10016033m.g, Thhalv10029531m.g, Thhalv10005697m.g, Thhalv10000940m.g, Thhalv10027247m.g, Thhalv10022935m.g, Thhalv10017713m.g, Thhalv10001040m.g, Thhalv10006583m.g, Thhalv10015367m.g, Thhalv10026869m.g, Thhalv10006298m.g,
Thhalv10014220m.g, Thhalv10012255m.g, Thhalv10010324m.g, Thhalv10023119m.g, Thhalv10008592m.g, Thhalv10026731m.g, Thhalv10018322m.g, Thhalv10016851m.g, Thhalv10019339m.g, Thhalv10012340m.g, Thhalv10020383m.g, Thhalv10007197m.g, Thhalv10009168m.g, Thhalv10028720m.g, Thhalv10024697m.g, Thhalv10008844m.g, Thhalv10015687m.g, Thhalv10000983m.g, Thhalv10003850m.g, Thhalv10028649m.g, Thhalv10022951m.g, Thhalv10026746m.g, Thhalv10005560m.g, Thhalv10018280m.g, Thhalv10018994m.g,
Thhalv10012045m.g, Thhalv10025028m.g, Thhalv10000104m.g, Thhalv10020199m.g, Thhalv10014030m.g, Thhalv10021813m.g, Thhalv10026885m.g, Thhalv10004414m.g, Thhalv10017814m.g, Thhalv10024787m.g, Thhalv10008109m.g, Thhalv10009899m.g, Thhalv10015064m.g, Thhalv10028331m.g, Thhalv10012320m.g, Thhalv10023296m.g, Thhalv10021743m.g, Thhalv10002360m.g, Thhalv10012254m.g, Thhalv10015760m.g, Thhalv10000780m.g, Thhalv10008890m.g, Thhalv10011299m.g, Thhalv10015444m.g, Thhalv10021682m.g,
Thhalv10025262m.g, Thhalv10017148m.g, Thhalv10023709m.g, Thhalv10012579m.g
